Organism: Chryseobacterium angstadtii. Proteins placed by automatic annotation (unreviewed entries).

Sub-pathway: L-proline from L-glutamate 5-semialdehyde
Step 1 of 1: pyrroline-5-carboxylate reductase (EC 1.5.1.2). Genes: proC (ACM46_07675, A0A0J7IIB6)
  L-proline + NADP(+) = (S)-1-pyrroline-5-carboxylate + NADPH + 2 H(+) [RHEA:14109]
  L-proline + NAD(+) = (S)-1-pyrroline-5-carboxylate + NADH + 2 H(+) [RHEA:14105]

Not placed at a step:
Other members. Genes: rocD (ACM46_19165, A0A0J7HYZ9)

Pathway: L-proline biosynthesis (amino-acid biosynthesis) in Chryseobacterium angstadtii.
